Lysine biosynthesis - Aquipseudomonas alcaligenes
KEGG pathway palc00300
Organism: Aquipseudomonas alcaligenes (Prokaryotes > Bacteria > other Gammaproteobacteria > Aquipseudomonas)
Derived from the reference map by orthology, which does not show that the pathway is active here.
Only part of this genome's gene assignments is listed here.
Class: Metabolism > Amino acid metabolism

## Lysine biosynthesis, succinyl-DAP pathway, aspartate => lysine (module M00016, complete in this genome)
1) L-Aspartate => 4-Phospho-L-aspartate. ATP + L-Aspartate <=> ADP + 4-Phospho-L-aspartate (R00480, EC 2.7.2.4). Catalysed by aspartate kinase: A0T30_14645.
2) 4-Phospho-L-aspartate => L-Aspartate 4-semialdehyde. L-Aspartate 4-semialdehyde + Orthophosphate + NADP+ <=> 4-Phospho-L-aspartate + NADPH + H+ (R02291, EC 1.2.1.11). Catalysed by aspartate-semialdehyde dehydrogenase: A0T30_09445.
3) L-Aspartate 4-semialdehyde => (2S,4S)-4-Hydroxy-2,3,4,5-tetrahydrodipicolinate. L-Aspartate 4-semialdehyde + Pyruvate <=> (2S,4S)-4-Hydroxy-2,3,4,5-tetrahydrodipicolinate + H2O (R10147, EC 4.3.3.7). Catalysed by 4-hydroxy-tetrahydrodipicolinate synthase: A0T30_16145.
4) (2S,4S)-4-Hydroxy-2,3,4,5-tetrahydrodipicolinate => 2,3,4,5-Tetrahydrodipicolinate. 2,3,4,5-Tetrahydrodipicolinate + NAD+ + H2O <=> (2S,4S)-4-Hydroxy-2,3,4,5-tetrahydrodipicolinate + NADH + H+ (R04198, EC 1.17.1.8). Catalysed by 4-hydroxy-tetrahydrodipicolinate reductase: A0T30_18180. Alternatively: 2,3,4,5-Tetrahydrodipicolinate + NADP+ + H2O <=> (2S,4S)-4-Hydroxy-2,3,4,5-tetrahydrodipicolinate + NADPH + H+ (R04199, EC 1.17.1.8). Catalysed by 4-hydroxy-tetrahydrodipicolinate reductase: A0T30_18180.
5) 2,3,4,5-Tetrahydrodipicolinate => N-Succinyl-2-L-amino-6-oxoheptanedioate. Succinyl-CoA + 2,3,4,5-Tetrahydrodipicolinate + H2O <=> CoA + N-Succinyl-2-L-amino-6-oxoheptanedioate (R04365, EC 2.3.1.117). Catalysed by 2,3,4,5-tetrahydropyridine-2,6-dicarboxylate N-succinyltransferase: A0T30_07300.
6) N-Succinyl-2-L-amino-6-oxoheptanedioate <=> N-Succinyl-LL-2,6-diaminoheptanedioate. N-Succinyl-LL-2,6-diaminoheptanedioate + 2-Oxoglutarate <=> N-Succinyl-2-L-amino-6-oxoheptanedioate + L-Glutamate (R04475, EC 2.6.1.17). Catalysed by N-succinyldiaminopimelate aminotransferase: A0T30_07315.
7) N-Succinyl-LL-2,6-diaminoheptanedioate => LL-2,6-Diaminoheptanedioate. N-Succinyl-LL-2,6-diaminoheptanedioate + H2O <=> Succinate + LL-2,6-Diaminoheptanedioate (R02734, EC 3.5.1.18). Catalysed by succinyl-diaminopimelate desuccinylase: A0T30_07255.
8) LL-2,6-Diaminoheptanedioate <=> meso-2,6-Diaminoheptanedioate (R02735, EC 5.1.1.7). Catalysed by diaminopimelate epimerase: A0T30_00830.
9) meso-2,6-Diaminoheptanedioate => L-Lysine. meso-2,6-Diaminoheptanedioate <=> L-Lysine + CO2 (R00451, EC 4.1.1.20). Catalysed by diaminopimelate decarboxylase: A0T30_00825.

## Further reactions
* 2-Oxoadipate <=> L-2-Aminoadipate. L-2-Aminoadipate + 2-Oxoglutarate <=> 2-Oxoadipate + L-Glutamate (R01939, EC 2.6.1.39). Catalysed by 2-aminoadipate transaminase: A0T30_12835.
* meso-2,6-Diaminoheptanedioate => UDP-N-acetylmuramoyl-L-alanyl-gamma-D-glutamyl-meso-2,6-diaminopimelate. ATP + UDP-N-acetylmuramoyl-L-alanyl-D-glutamate + meso-2,6-Diaminoheptanedioate <=> ADP + Orthophosphate + UDP-N-acetylmuramoyl-L-alanyl-gamma-D-glutamyl-meso-2,6-diaminopimelate (R02788, EC 6.3.2.13). Catalysed by UDP-N-acetylmuramoyl-L-alanyl-D-glutamate--2,6-diaminopimelate ligase: A0T30_05840.
* UDP-N-acetylmuramoyl-L-alanyl-gamma-D-glutamyl-meso-2,6-diaminopimelate => UDP-N-acetylmuramoyl-L-alanyl-D-glutamyl-6-carboxy-L-lysyl-D-alanyl-D-alanine. ATP + UDP-N-acetylmuramoyl-L-alanyl-gamma-D-glutamyl-meso-2,6-diaminopimelate + D-Alanyl-D-alanine <=> ADP + Orthophosphate + UDP-N-acetylmuramoyl-L-alanyl-D-glutamyl-6-carboxy-L-lysyl-D-alanyl-D-alanine (R04617, EC 6.3.2.10). Catalysed by UDP-N-acetylmuramoyl-tripeptide--D-alanyl-D-alanine ligase: A0T30_05845.
* L-Homoserine <=> L-Aspartate 4-semialdehyde. L-Homoserine + NAD+ <=> L-Aspartate 4-semialdehyde + NADH + H+ (R01773, EC 1.1.1.3). Catalysed by homoserine dehydrogenase: A0T30_17480.
* L-Homoserine <=> L-Aspartate 4-semialdehyde. L-Homoserine + NADP+ <=> L-Aspartate 4-semialdehyde + NADPH + H+ (R01775, EC 1.1.1.3). Catalysed by homoserine dehydrogenase: A0T30_17480.

## Modules complete in this genome
* Lysine biosynthesis, succinyl-DAP pathway, aspartate => lysine (M00016)
